AMP biosynthesis via de novo pathway in Gossypium armourianum

Class: Purine metabolism. Proteins placed by automatic annotation (unreviewed entries).

Sub-pathway: AMP from IMP
Step 2 of 2: adenylosuccinate lyase (EC 4.3.2.2). Genes: Goarm_002019 (A0A7J9K6R6)
  N(6)-(1,2-dicarboxyethyl)-AMP = fumarate + AMP [RHEA:16853]
  (2S)-2-[5-amino-1-(5-phospho-beta-D-ribosyl)imidazole-4-carboxamido]succinate = 5-amino-1-(5-phospho-beta-D-ribosyl)imidazole-4-carboxamide + fumarate [RHEA:23920]
